N-acetylneuraminate metabolism in Candidatus Defluviicoccus seviourii

Class: Amino-sugar metabolism. Proteins placed by automatic annotation (unreviewed entries).

Member: N-acylneuraminate cytidylyltransferase (EC 2.7.7.43). Genes: DF3PA_10118 (A0A564WA54)
  an N-acylneuraminate + CTP = a CMP-N-acyl-beta-neuraminate + diphosphate [RHEA:11344]
